MapMan bin: Cell cycle organisation > DNA replication > initiation > GINS DNA replication fork maintenance complex > component PSF1
Species: Elaeis guineensis
Database: MapMan bin assignment (PLAZA 5.0)
Identifier: 13.2.2.5.1
Parent bin: Cell cycle organisation > DNA replication > initiation > GINS DNA replication fork maintenance complex

Genes assigned to this bin (1):
- p5.00_sc00112_p0011
